AGORA2 Pseudomonas aeruginosa MPAO1 P2: Inositol phosphate metabolism
Organism: Pseudomonas aeruginosa MPAO1 P2
8 reactions and 13 genes.
Reactions are grouped by the subsystem they have in other AGORA2 strains.

- H2O + 1-phosphatidyl-1D-myo-inositol 3,4-bisphosphate(5-) -> 1-phosphatidyl-1D-myo-inositol 3-phosphate(3-) + phosphate in the cytoplasm. 1-Phosphatidyl-1D-Myo-Inositol-3, 4-Bisphosphate 4-Phosphohydrolase (EC 3.1.3.66), encoded by O1Q_RS35610. Rhea 17196; KEGG R07299.
- ATP + 1D-myo-inositol 1,4,5-trisphosphate(6-) -> ADP + H+ + 1D-myo-inositol 1,3,4,5-tetrakisphosphate(8-) in the cytoplasm. Inositol-1, 4, 5-Trisphosphate 3-Kinase, encoded by O1Q_RS40780 or WP_003091159.1. MetaNetX MNXR101564.
- H2O + 1D-myo-inositol 1-phosphate(2-) -> myo-inositol + phosphate in the cytoplasm. Myo-Inositol 1-Phosphatase (EC 3.1.3.25), encoded by O1Q_RS34905. Rhea 27673; KEGG R01185; MetaNetX MNXR101570.
- H2O + 1D-myo-Inositol 3,4-bisphosphate -> 1D-myo-inositol 3-phosphate(2-) + phosphate in the cytoplasm. Inositol-3, 4-Bisphosphate 4-Phosphatase (EC 3.1.3.66), encoded by O1Q_RS35610. MetaNetX MNXR100776.
- H2O + 1D-myo-inositol 3-phosphate(2-) -> myo-inositol + phosphate in the cytoplasm. Myo-Inositol 3-Phosphatase (EC 3.1.3.25), encoded by O1Q_RS34905. Rhea 30742; KEGG R01187; MetaNetX MNXR101574.
- H2O + 1D-myo-inositol 4-phosphate(2-) -> myo-inositol + phosphate in the cytoplasm. Myo-Inositol 4-Phosphatase (EC 3.1.3.25), encoded by O1Q_RS34905. Rhea 30738; KEGG R01186; MetaNetX MNXR101579.
- H2O + myo-inositol hexakisphosphate(12-) <-> myo-inositol 1,3,4,5,6-pentakisphosphate(10-) + phosphate in the cytoplasm. myo-Inositol-hexakisphosphate 6-phosphohydrolase, encoded by O1Q_RS42145 or O1Q_RS37750 or O1Q_RS50435 or O1Q_RS43635 or O1Q_RS44715 or O1Q_RS37470 or O1Q_RS48580 or O1Q_RS41340.
- ATP + 1-phosphatidyl-1D-myo-inositol 4-phosphate(3-) <-> ADP + H+ + phosphatidylinositol 4,5-bisphosphate in the cytoplasm. ATP:1-phosphatidyl-1D-myo-inositol-4-phosphate 5-phosphotransferase, encoded by WP_003095833.1.